EMBL GEMs Acholeplasma equifetale ATCC 29724: Transport
Organism: Acholeplasma equifetale ATCC 29724
50 reactions and 31 genes.
The model file names no subsystems; reactions are grouped by the subsystem or pathway that their identifiers have in BiGG, VMH, KEGG or MetaCyc, so a group may be only a fragment of its pathway.

1. 2 Phosphoglycolate transport inout via proton symport (2PGLYCt6)
   H+ [extracellular space] + 2-Phosphoglycolate [extracellular space] <-> 2-Phosphoglycolate [cytosol] + H+ [cytosol]

2. L arabinitol transport via passive diffusion (ABTt_1)
   L Arabinitol [extracellular space] <-> L Arabinitol [cytosol]

3. 4 aminobenzoate extracellular to cytosol (ABZtex)
   4-Aminobenzoate [extracellular space] <-> 4-Aminobenzoate [cytosol]

4. AMP transport inout via proton symport (AMPt6)
   AMP [extracellular space] + H+ [extracellular space] <-> AMP [cytosol] + H+ [cytosol]

5. L-arabinose transport via proton symport (ARBt2r)
   L-Arabinose [extracellular space] + H+ [extracellular space] <-> L-Arabinose [cytosol] + H+ [cytosol]

6. L asparagine reversible transport via proton symport (ASNt2r)
   L-Asparagine [extracellular space] + H+ [extracellular space] <-> L-Asparagine [cytosol] + H+ [cytosol]

7. L-aspartate transport via ABC system (ASPabc), EC 3.6.3.21
   ATP [cytosol] + H2O [cytosol] + L-Aspartate [extracellular space] -> ADP [cytosol] + L-Aspartate [cytosol] + H+ [cytosol] + Phosphate [cytosol]

8. Calcium efflux  via ABC system (CA2abc1), EC 3.6.3, 3.6.3.8
   ATP [cytosol] + Calcium [cytosol] + H2O [cytosol] -> ADP [cytosol] + H+ [cytosol] + Phosphate [cytosol] + Calcium [extracellular space]
   Genes: WP_026399583.1

9. Cadmium transport out via ABC system (CD2abc1), EC 3.6.3.46
   ATP [cytosol] + Cadmium [cytosol] + H2O [cytosol] -> ADP [cytosol] + H+ [cytosol] + Phosphate [cytosol] + Cadmium [extracellular space]
   Genes: WP_026399402.1 or WP_026399489.1

10. Chloride transport via proton antiport (2:1) (periplasm) (CLt3r_2)
   H+ [cytosol] + 2 Chloride [extracellular space] <-> 2 Chloride [cytosol] + H+ [extracellular space]

11. COAt
   CoA [extracellular space] <-> CoA [cytosol]

12. Cytosine transport in via proton symport (CSNt2)
   Cytosine [extracellular space] + H+ [extracellular space] -> Cytosine [cytosol] + H+ [cytosol]

13. Copper export via ATPase (Cut1), EC 3.6.3.4
   ATP [cytosol] + Cu2+ [cytosol] + H2O [cytosol] -> ADP [cytosol] + H+ [cytosol] + Phosphate [cytosol] + Cu2+ [extracellular space]
   Genes: WP_084301108.1

14. D-alanine transport via proton symport (DALAt2r)
   D-Alanine [extracellular space] + H+ [extracellular space] <-> D-Alanine [cytosol] + H+ [cytosol]

15. Dodecanoate transport via proton symport (DDCAt2pp)
   Dodecanoate (n-C12:0) [periplasm] + H+ [periplasm] -> Dodecanoate (n-C12:0) [cytosol] + H+ [cytosol]

16. Dextrin transport in via proton symport (DEXTRINt2)
   H+ [extracellular space] + Dextrin [extracellular space] -> H+ [cytosol] + Dextrin [cytosol]

17. Dipeptide transport via ABC system  cgly (DIPEPabc15)
   ATP [cytosol] + H2O [cytosol] + Cys-Gly [extracellular space] -> ADP [cytosol] + Cys-Gly [cytosol] + H+ [cytosol] + Phosphate [cytosol]

18. Iron (II) transport via ABC system (FE2abc)
   ATP [cytosol] + H2O [cytosol] + Fe2+ [extracellular space] -> ADP [cytosol] + Fe2+ [cytosol] + H+ [cytosol] + Phosphate [cytosol]
   Genes: WP_026399531.1

19. Folate transport via proton simport (FOLt)
   H+ [extracellular space] + Folate [extracellular space] <-> H+ [cytosol] + Folate [cytosol]

20. D-fructose transport via PEP:Pyr PTS (FRUpts)
   Phosphoenolpyruvate [cytosol] + D-Fructose [extracellular space] -> D-Fructose 1-phosphate [cytosol] + Pyruvate [cytosol]
   Genes: WP_051614345.1 or (WP_026399987.1 and WP_051614345.1 and WP_051614346.1)

21. Glucose 1 phosphate transport via phosphate antiport (G1Pt6_2)
   2 Phosphate [cytosol] + D-Glucose 1-phosphate [extracellular space] -> D-Glucose 1-phosphate [cytosol] + 2 Phosphate [extracellular space]

22. Galactitol transport via PEP:Pyr PTS (GALTpts)
   Phosphoenolpyruvate [cytosol] + Galactitol [extracellular space] -> Galactitol 1-phosphate [cytosol] + Pyruvate [cytosol]

23. L-glutamine transport via ABC system (GLNabc), EC 3.6.3.21
   ATP [cytosol] + H2O [cytosol] + L-Glutamine [extracellular space] -> ADP [cytosol] + L-Glutamine [cytosol] + H+ [cytosol] + Phosphate [cytosol]

24. L-glutamate transport via ABC system (GLUabc), EC 3.6.3.21
   ATP [cytosol] + H2O [cytosol] + L-Glutamate [extracellular space] -> ADP [cytosol] + L-Glutamate [cytosol] + H+ [cytosol] + Phosphate [cytosol]
   Genes: WP_026399842.1 and WP_035358233.1

25. Sn-Glycerol 3-phosphate transport via ABC system (GLYC3Pabc), EC 3.6.3.20
   ATP [cytosol] + H2O [cytosol] + Glycerol 3-phosphate [extracellular space] -> ADP [cytosol] + Glycerol 3-phosphate [cytosol] + H+ [cytosol] + Phosphate [cytosol]
   Genes: (WP_026399682.1 and WP_026400084.1 and WP_051614414.1) or (WP_026399501.1 and WP_026399508.1 and WP_051614268.1 and WP_051614269.1)

26. Hexadecanoate transport via proton symport (HDCAt2pp)
   H+ [periplasm] + Hexadecanoate (n-C16:0) [periplasm] -> H+ [cytosol] + Hexadecanoate (n-C16:0) [cytosol]

27. Heme transport via ABC system (HEMEti), EC 3.6.3.41
   ATP [cytosol] + H2O [cytosol] + Protoheme [extracellular space] -> ADP [cytosol] + H+ [cytosol] + Protoheme [cytosol] + Phosphate [cytosol]

28. L histidine reversible transport via proton symport (HISt2r)
   H+ [extracellular space] + L-Histidine [extracellular space] <-> H+ [cytosol] + L-Histidine [cytosol]

29. Indoleacetaldehyde transport  extracellular (ID3ACALDt)
   Indole 3 acetaldehyde [cytosol] <-> Indole 3 acetaldehyde [extracellular space]

30. L isoleucine reversible transport via proton symport (ILEt2r)
   H+ [extracellular space] + L-Isoleucine [extracellular space] <-> H+ [cytosol] + L-Isoleucine [cytosol]

31. L leucine reversible transport via proton symport (LEUt2r)
   H+ [extracellular space] + L-Leucine [extracellular space] <-> H+ [cytosol] + L-Leucine [cytosol]

32. Maltose transport via ABC system (MALTabc), EC 3.6.3.19
   ATP [cytosol] + H2O [cytosol] + Maltose [extracellular space] -> ADP [cytosol] + H+ [cytosol] + Maltose [cytosol] + Phosphate [cytosol]
   Genes: WP_026399501.1 and WP_026399508.1 and WP_051614268.1 and WP_051614269.1

33. MAN1P transport inout via proton symport (MAN1Pt6)
   H+ [extracellular space] + D-Mannose 1-phosphate [extracellular space] <-> H+ [cytosol] + D-Mannose 1-phosphate [cytosol]

34. L-methionine transport via ABC system (METabc)
   ATP [cytosol] + H2O [cytosol] + L-Methionine [extracellular space] -> ADP [cytosol] + H+ [cytosol] + L-Methionine [cytosol] + Phosphate [cytosol]
   Genes: WP_026399740.1 and WP_026399741.1 and WP_035358131.1

35. Magnesium transport in/out via permease (no H+) (MGt5)
   Magnesium [extracellular space] -> Magnesium [cytosol]
   Genes: WP_026399769.1 or WP_026399770.1

36. Manganese transport via ABC system (MNabc), EC 3.6.3.35
   ATP [cytosol] + H2O [cytosol] + Mn2+ [extracellular space] -> ADP [cytosol] + H+ [cytosol] + Mn2+ [cytosol] + Phosphate [cytosol]
   Genes: WP_026399435.1 and WP_026399436.1 and WP_026399437.1 and WP_051614253.1

37. NADH: quinone oxidoreductas, NQR-type (NADHNQR)
   4 H+ [cytosol] + Sodium [cytosol] + NADH [cytosol] + Ubiquinone-8 [cytosol] -> NAD+ [cytosol] + Ubiquinol-8 [cytosol] + 3 H+ [periplasm] + Sodium [periplasm]

38. Octadecanoate transport via proton symport (OCDCAt2pp)
   H+ [periplasm] + Octadecanoate (n-C18:0) [periplasm] -> H+ [cytosol] + Octadecanoate (n-C18:0) [cytosol]

39. Octadecenoate transport via proton symport (OCDCEAt2pp)
   H+ [periplasm] + Octadecenoate (n-C18:1) [periplasm] -> H+ [cytosol] + Octadecenoate (n-C18:1) [cytosol]

40. Phosphate transport in/out via three Na+ symporter (PIt7)
   3 Sodium [extracellular space] + Phosphate [extracellular space] -> 3 Sodium [cytosol] + Phosphate [cytosol]
   Genes: WP_026400242.1

41. Thymine transport inout via proton symport (THMt6)
   H+ [extracellular space] + Thymine [extracellular space] <-> H+ [cytosol] + Thymine [cytosol]

42. L threonine reversible transport via proton symport (THRt2r)
   H+ [extracellular space] + L-Threonine [extracellular space] <-> H+ [cytosol] + L-Threonine [cytosol]

43. L tryptophan reversible transport via proton symport (TRPt2r)
   H+ [extracellular space] + L-Tryptophan [extracellular space] <-> H+ [cytosol] + L-Tryptophan [cytosol]

44. Tetradecanoate transport via proton symport (TTDCAt2pp)
   H+ [periplasm] + Tetradecanoate (n-C14:0) [periplasm] -> H+ [cytosol] + Tetradecanoate (n-C14:0) [cytosol]

45. L-valine transport via ABC system (VALabc)
   ATP [cytosol] + H2O [cytosol] + L-Valine [extracellular space] -> ADP [cytosol] + H+ [cytosol] + Phosphate [cytosol] + L-Valine [cytosol]

46. Zinc transport via ABC system (ZNabc), EC 3.6.3.5
   ATP [cytosol] + H2O [cytosol] + Zinc [extracellular space] -> ADP [cytosol] + H+ [cytosol] + Phosphate [cytosol] + Zinc [cytosol]

47. Cobalt transport via ABC system (COabc)
   ATP [cytosol] + H2O [cytosol] + Co2+ [extracellular space] -> ADP [cytosol] + Co2+ [cytosol] + H+ [cytosol] + Phosphate [cytosol]
   Genes: WP_026400212.1 and WP_026400213.1 and WP_051614455.1

48. Cobalt (Co+2) transport via diffusion (extracellular to cytoplasm) (COBALTt5)
   Co2+ [cytosol] <-> Co2+ [extracellular space]

49. Formate transport in via proton symport (FORt2)
   Formate [extracellular space] + H+ [extracellular space] -> Formate [cytosol] + H+ [cytosol]
   Genes: WP_084300992.1

50. Formate transport via diffusion (FORti)
   Formate [cytosol] -> Formate [extracellular space]
   Genes: WP_084300992.1